Folate transport and metabolism - Francisella tularensis subsp. novicida U112
KEGG pathway ftn04981
Organism: Francisella tularensis subsp. novicida U112 (Prokaryotes > Bacteria > other Gammaproteobacteria > Francisella)
Derived from the reference map by orthology, which does not show that the pathway is active here.
Class: Organismal Systems > Digestive system

Genes:
  FTN_1239: 5-formyltetrahydrofolate cycloligase [K01934; EC 6.3.3.2]
  folA (FTN_0226): dihydrofolate reductase type I [K00287; EC 1.5.1.3]
  glyA (FTN_1259): serine hydroxymethyltransferase [K00600; EC 2.1.2.1]
  thyA (FTN_1248): thymidylate synthase [K00560; EC 2.1.1.45]
